One subsystem of EMBL GEMs Bacillus manliponensis JCM 15802, a genome-scale metabolic model of Bacillus manliponensis JCM 15802: 9 reactions and 7 genes.
The model file names no subsystems; reactions are grouped by the subsystem or pathway that their identifiers have in BiGG, VMH, KEGG or MetaCyc, so a group may be only a fragment of its pathway.

1. Glucose 6-phosphate dehydrogenase, EC 1.1.1.49
   D-Glucose 6-phosphate + Nicotinamide adenine dinucleotide phosphate <=> 6-phospho-D-glucono-1,5-lactone + H+ + Nicotinamide adenine dinucleotide phosphate - reduced  (cytosol)

2. 6-phosphogluconolactonase, EC 3.1.1.31
   6-phospho-D-glucono-1,5-lactone + H2O => 6-Phospho-D-gluconate + H+  (cytosol)
   Genes: WP_034638073.1

3. Phosphogluconate dehydrogenase, EC 1.1.1.44
   6-Phospho-D-gluconate + Nicotinamide adenine dinucleotide phosphate => CO2 + Nicotinamide adenine dinucleotide phosphate - reduced + D-Ribulose 5-phosphate  (cytosol)
   Genes: WP_034641285.1

4. Ribulose 5-phosphate 3-epimerase, EC 5.1.3.1
   D-Ribulose 5-phosphate <=> D-Xylulose 5-phosphate  (cytosol)
   Genes: WP_034635739.1

5. Transketolase, EC 2.2.1.1
   Alpha-D-Ribose 5-phosphate + D-Xylulose 5-phosphate <=> Glyceraldehyde 3-phosphate + Sedoheptulose 7-phosphate  (cytosol)
   Genes: WP_034640095.1

6. Transaldolase, EC 2.2.1.2
   Glyceraldehyde 3-phosphate + Sedoheptulose 7-phosphate <=> D-Erythrose 4-phosphate + D-Fructose 6-phosphate  (cytosol)
   Genes: WP_034641778.1

7. Transketolase, EC 2.2.1.1
   D-Erythrose 4-phosphate + D-Xylulose 5-phosphate <=> D-Fructose 6-phosphate + Glyceraldehyde 3-phosphate  (cytosol)
   Genes: WP_034640095.1

8. Ribose-5-phosphate isomerase, EC 5.3.1.6
   Alpha-D-Ribose 5-phosphate <=> D-Ribulose 5-phosphate  (cytosol)
   Genes: WP_034635381.1

9. Glucose 6 phosphate isomerase, EC 5.3.1.9
   D-Glucose 6-phosphate <=> Beta D glucose 6 phosphate  (cytosol)
   Genes: WP_034644059.1

Subsystem: Pentose phosphate pathway